Alpha-ribazole biosynthesis in Faecalibacterium prausnitzii

Class: Nucleoside biosynthesis. Proteins placed by automatic annotation (unreviewed entries).

Sub-pathway: alpha-ribazole from 5,6-dimethylbenzimidazole
Step 1 of 2: nicotinate-nucleotide--dimethylbenzimidazole phosphoribosyltransferase (EC 2.4.2.21). Genes: cobT (FPPS064S07_00431, A0A564TJX8)
  5,6-dimethylbenzimidazole + nicotinate beta-D-ribonucleotide = alpha-ribazole 5'-phosphate + nicotinate + H(+) [RHEA:11196]
